Glycerol fermentation in Tuber aestivum

Class: Polyol metabolism. Proteins placed by automatic annotation (unreviewed entries).

Sub-pathway: glycerone phosphate from glycerol (oxidative route)
Step 2 of 2: glycerone kinase (EC 2.7.1.29); triokinase (EC 2.7.1.28). Genes: GSTUAT00006159001 (A0A292PQ94)
  dihydroxyacetone + ATP = dihydroxyacetone phosphate + ADP + H(+) [RHEA:15773]
  D-glyceraldehyde + ATP = D-glyceraldehyde 3-phosphate + ADP + H(+) [RHEA:13941]
